Organism: Thiospirochaeta perfilievii. Proteins placed by automatic annotation (unreviewed entries).

Sub-pathway: D-glyceraldehyde 3-phosphate and acetaldehyde from 2-deoxy-alpha-D-ribose 1-phosphate
Step 2 of 2: deoxyribose-phosphate aldolase (EC 4.1.2.4). Genes: deoC (EW093_16120, A0A5C1QFF7)
  2-deoxy-D-ribose 5-phosphate = D-glyceraldehyde 3-phosphate + acetaldehyde [RHEA:12821]

Pathway: 2-deoxy-D-ribose 1-phosphate degradation (carbohydrate degradation) in Thiospirochaeta perfilievii.
